GDP-L-fucose biosynthesis via de novo pathway in Polynucleobacter duraquae

Class: Nucleotide-sugar biosynthesis. Proteins placed by automatic annotation (unreviewed entries).

Sub-pathway: GDP-L-fucose from GDP-alpha-D-mannose
Step 2 of 2: GDP-L-fucose synthase (EC 1.1.1.271). Genes: fcl (CL55_00003180, A0A0E3ZIT9)
  GDP-beta-L-fucose + NADP(+) = GDP-4-dehydro-alpha-D-rhamnose + NADPH + H(+) [RHEA:18885]
